Organism: Comamonas serinivorans. Proteins placed by automatic annotation (unreviewed entries).

Sub-pathway: heme O from protoheme
Step 1 of 1: heme o synthase (EC 2.5.1.141). Genes: ctaB (CCO03_05780, A0A1Y0ELT4)
  heme b + (2E,6E)-farnesyl diphosphate + H2O = Fe(II)-heme o + diphosphate [RHEA:28070]

Pathway: heme O biosynthesis (porphyrin-containing compound metabolism) in Comamonas serinivorans.
